# Coenzyme metabolism > chlorophyll metabolism > chlorophyll catabolism > PAO-phyllobilin pathway > magnesium dechelatase (SGR)

Organism: Ceratophyllum demersum
Source: MapMan bin assignment (PLAZA 5.0)

Genes assigned to this bin (8):
- CDE04G0673
- CDE07G1921
- CDE07G0315
- CDE08G1616
- CDE09G0146
- CDE06G0684
- CDE07G1118
- CDE07G0757

Identifier: 7.13.2.5.1
Parent bin: Coenzyme metabolism > chlorophyll metabolism > chlorophyll catabolism > PAO-phyllobilin pathway
